RNA processing > mRNA sequestration > ribonuclease (TSN)
Selaginella moellendorffii, MapMan bin assignment (PLAZA 5.0)

Identifier: 16.8.5
Parent bin: RNA processing > mRNA sequestration

Genes assigned to this bin (1):
- SMO358G0313
